Glycogen biosynthesis in Photinus pyralis

Class: Glycan biosynthesis. Proteins placed by automatic annotation (unreviewed entries).

Member: glycogen(starch) synthase (EC 2.4.1.11). Genes: PPYR_04770 (A0A5N4AZ26)
  [(1->4)-alpha-D-glucosyl](n) + UDP-alpha-D-glucose = [(1->4)-alpha-D-glucosyl](n+1) + UDP + H(+) [RHEA:18549]
Member: UTP--glucose-1-phosphate uridylyltransferase (EC 2.7.7.9). Genes: PPYR_09721 (A0A1Y1LAB2)
  alpha-D-glucose 1-phosphate + UTP + H(+) = UDP-alpha-D-glucose + diphosphate [RHEA:19889]
